Protoporphyrin-IX biosynthesis in Gordonibacter massiliensis (ex Traore et al. 2017)

Class: Porphyrin-containing compound metabolism. Proteins placed by automatic annotation (unreviewed entries).

Sub-pathway: 5-aminolevulinate from L-glutamyl-tRNA(Glu)
Step 1 of 2: glutamyl-tRNA reductase (EC 1.2.1.70). Genes: hemA (H7313_04580, A0A842JAY4)
  (S)-4-amino-5-oxopentanoate + tRNA(Glu) + NADP(+) = L-glutamyl-tRNA(Glu) + NADPH + H(+) [RHEA:12344]
Step 2 of 2: glutamate-1-semialdehyde 2,1-aminomutase (EC 5.4.3.8). Genes: hemL (H7313_04600, A0A842JFB5)
  (S)-4-amino-5-oxopentanoate = 5-aminolevulinate [RHEA:14265]

Sub-pathway: coproporphyrinogen-III from 5-aminolevulinate
Step 1 of 4: porphobilinogen synthase (EC 4.2.1.24). Genes: hemB (H7313_04595, A0A842JA70)
  2 5-aminolevulinate = porphobilinogen + 2 H2O + H(+) [RHEA:24064]
